# Photosynthesis > carbon dioxide-bicarbonate interconversion

Organism: Calamus simplicifolius
Source: MapMan bin assignment (PLAZA 5.0)

Photosynthesis > carbon dioxide-bicarbonate interconversion > alpha-type carbonic anhydrase (20):
CALSI_Maker00000261, CALSI_Maker00000262, CALSI_Maker00004706, CALSI_Maker00006684, CALSI_Maker00008575, CALSI_Maker00009792, CALSI_Maker00010561, CALSI_Maker00012311, CALSI_Maker00012313, CALSI_Maker00012317, CALSI_Maker00015356, CALSI_Maker00020997, CALSI_Maker00021008, CALSI_Maker00027592, CALSI_Maker00039836, CALSI_Maker00043988, CALSI_Maker00045340, CALSI_Maker00045358, CALSI_Maker00045673, CALSI_Maker00047147

Photosynthesis > carbon dioxide-bicarbonate interconversion > beta-type carbonic anhydrase (5):
CALSI_Maker00008148, CALSI_Maker00012791, CALSI_Maker00012884, CALSI_Maker00029730, CALSI_Maker00040482

Identifier: 1.5
Parent bin: Photosynthesis
Child terms with annotated genes: Photosynthesis > carbon dioxide-bicarbonate interconversion > alpha-type carbonic anhydrase (20); Photosynthesis > carbon dioxide-bicarbonate interconversion > beta-type carbonic anhydrase (5)
